One subsystem of AGORA2 Lachnoanaerobaculum orale DSM 24553, a genome-scale metabolic model of Lachnoanaerobaculum orale DSM 24553, version 2.01: 3 reactions and 3 genes.
Reactions are grouped by the subsystem they have in other AGORA2 strains.

reaction | equation | compartment | EC | gene rule | PMID
Glucosyltransferase IV, reversible | phosphate + Sucrose ⇌ D-Fructose + D-Glucose 1-phosphate | cytoplasm | 2.4.1.- | Lachnoanaerobaculum_orale_DSM_24553__.RAST.CDS.469 | -
D-glycero-D-manno-heptose 1,7-bisphosphate phosphatase | D-Glycero-D-manno-heptose 1,7-bisphosphate + H2O → D-Glycero-D-manno-heptose 1-phosphate + phosphate | cytoplasm | 3.1.3.82, 3.1.3.83 | Lachnoanaerobaculum_orale_DSM_24553__.RAST.CDS.1599 | -
dTDP-4-dehydrorhamnose reductase, reversible | dTDP-4-dehydro-6-deoxy-L-mannose(2-) + H+ + NADPH ⇌ dTDP-L-rhamnose + NADP+ | cytoplasm | 1.1.1.133 | Lachnoanaerobaculum_orale_DSM_24553__.RAST.CDS.2083 | -

Subsystem: Lipopolysaccharide biosynthesis